One subsystem of AGORA2 Bacteroides stercoris ERR2230124, a genome-scale metabolic model of Bacteroides stercoris ERR2230124, version 2.01: 7 reactions and 9 genes.

- D-Glutamate ⇌ L-glutamate in the cytosol. glutamate racemase (EC 5.1.1.3), encoded by ERR2230124.contigs.RAST.CDS.2662.
- ATP + L-glutamate + Ammonium → ADP + L-glutamine + H+ + phosphate in the cytosol. Glutamine Synthetase (EC 6.3.1.2), encoded by ERR2230124.contigs.RAST.CDS.44 or ERR2230124.contigs.RAST.CDS.2025.
- L-glutamine + H2O → L-glutamate + Ammonium in the cytosol. glutaminase (EC 1.4.1.13, 1.4.7.1, 3.5.1.2, 3.5.1.38, 4.3.3.6, 6.3.4.2, 6.3.5.2, 6.3.5.4, 6.3.5.5), encoded by ERR2230124.contigs.RAST.CDS.2374 or ERR2230124.contigs.RAST.CDS.1988.
- L-glutamate + H+ → 4-Aminobutanoate + CO2 in the cytosol. Glutamate Decarboxylase (EC 4.1.1.15), encoded by ERR2230124.contigs.RAST.CDS.2373.
- L-glutamate + H2O + NAD+ → 2-Oxoglutarate + H+ + NADH + Ammonium in the cytosol. glutamate dehydrogenase (NAD) (EC 1.4.1.4), encoded by ERR2230124.contigs.RAST.CDS.3326 or ERR2230124.contigs.RAST.CDS.3301.
- L-glutamate + H2O + NADP+ ⇌ 2-Oxoglutarate + H+ + NADPH + Ammonium in the cytosol. glutamate dehydrogenase (NADP) (EC 1.4.1.4), encoded by ERR2230124.contigs.RAST.CDS.3326.
- 2 L-glutamate + NADP+ ⇌ 2-Oxoglutarate + L-glutamine + H+ + NADPH in the cytosol. L-Glutamate:NADP+ oxidoreductase (transaminating) (EC 1.4.1.13), encoded by ERR2230124.contigs.RAST.CDS.637 and unknown gene.

Genes: ERR2230124.contigs.RAST.CDS.44, ERR2230124.contigs.RAST.CDS.2025, ERR2230124.contigs.RAST.CDS.2373, ERR2230124.contigs.RAST.CDS.3326, ERR2230124.contigs.RAST.CDS.3301, ERR2230124.contigs.RAST.CDS.2374, ERR2230124.contigs.RAST.CDS.1988, ERR2230124.contigs.RAST.CDS.637, ERR2230124.contigs.RAST.CDS.2662

Subsystem: Glutamate metabolism